Selenocysteinyl-tRNA(Sec) biosynthesis in Centipeda timonae

Class: Aminoacyl-tRNA biosynthesis. Proteins placed by automatic annotation (unreviewed entries).

Sub-pathway: L-seryl-tRNA(Sec) from L-serine and tRNA(Sec)
Step 1 of 1: serine--tRNA ligase (EC 6.1.1.11). Genes: serS (H1B31_01070, A0A7G7VKE8)
  tRNA(Sec) + L-serine + ATP = L-seryl-tRNA(Sec) + AMP + diphosphate + H(+) [RHEA:42580]
  tRNA(Ser) + L-serine + ATP = L-seryl-tRNA(Ser) + AMP + diphosphate + H(+) [RHEA:12292]
